One subsystem of EMBL GEMs Streptomyces pluripotens MUSC 135, a genome-scale metabolic model of Streptomyces pluripotens MUSC 135: 5 reactions and 2 genes.
The model file names no subsystems; reactions are grouped by the subsystem or pathway that their identifiers have in BiGG, VMH, KEGG or MetaCyc, so a group may be only a fragment of its pathway.

1. DCPDPS
   Farnesyl diphosphate + 7 Isopentenyl diphosphate -> 7 Diphosphate + (E,E,E,E,E,E,E,Z,Z) Decaprenyl diphosphate  (cytosol)

2. UDPDPS2
   Isopentenyl diphosphate + (E,E,E,E,E,E,E,Z,Z) Decaprenyl diphosphate -> Diphosphate + Undecaprenyl diphosphate  (cytosol)
   Genes: WP_039654648.1

3. Decaprenyl synthase, EC 2.5.1.91
   Farnesyl diphosphate + 7 Isopentenyl diphosphate -> 7 Diphosphate + All trans Decaprenyl diphosphate  (cytosol)

4. Undecaprenyl-diphosphate synthase
   Isopentenyl diphosphate + All trans Decaprenyl diphosphate -> Diphosphate + Undecaprenyl diphosphate  (cytosol)
   Genes: WP_039654648.1

5. 2C-methyl-D-erythritol 2,4 cyclodiphosphate dehydratase
   2-C-methyl-D-erythritol 2,4-cyclodiphosphate + H+ -> 1-hydroxy-2-methyl-2-(E)-butenyl 4-diphosphate + H2O  (cytosol)
   Genes: WP_086083493.1

Genes: WP_086083493.1, WP_039654648.1

Subsystem: Polyprenyl Metabolism